A KEGG organism pathway
Organism: Novosphingobium capsulatum (Prokaryotes > Bacteria > Alphaproteobacteria > Novosphingobium)
Projected from a reference pathway through KEGG orthologs, so not all of it need apply to this organism.
Only part of this genome's gene assignments is listed here.

Reactions:
di-trans,poly-cis-Undecaprenyl diphosphate => di-trans,poly-cis-Undecaprenyl phosphate. di-trans,poly-cis-Undecaprenyl diphosphate + H2O <=> di-trans,poly-cis-Undecaprenyl phosphate + Orthophosphate (R05627, EC 3.6.1.27). Catalysed by undecaprenyl-diphosphatase: U0041_22475.

This pathway is Teichoic acid biosynthesis - Novosphingobium capsulatum.
KEGG pathway ncp00552
Class: Metabolism > Glycan biosynthesis and metabolism
